One subsystem of Gut microbiome atlas model msp_0563, a genome-scale metabolic model of unclassified Lachnospiraceae (metagenomic species pangenome msp_0563): 20 reactions.
The model file names no subsystems; reactions are grouped by the subsystem or pathway that their identifiers have in BiGG, VMH, KEGG or MetaCyc, so a group may be only a fragment of its pathway.

reaction | equation | compartment | EC | gene rule | PMID
ATP:oxaloacetate carboxy-lyase (transphosphorylating) | ATP + Oxaloacetate + H+ -> ADP + CO2 + Phosphoenolpyruvate | cytosol | 4.1.1.49 | - | -
ATP:pyruvate O2-phosphotransferase | ADP + Phosphoenolpyruvate -> ATP + Pyruvate | cytosol | 2.7.1.40 | - | -
pyruvate:thiamin diphosphate acetaldehydetransferase | Pyruvate + TPP + H+ -> CO2 + 2-Hydroxyethyl-ThPP | cytosol | 1.2.4.1, 2.2.1.6, 4.1.1.1 | - | -
(S)-Lactate:NAD+ oxidoreductase | NADH + Pyruvate + H+ -> NAD + L-Lactate | cytosol | 1.1.1.27 | - | -
pyruvate:ferredoxin 2-oxidoreductase (CoA-acetylating) | CoA + Pyruvate + 2 Oxidizedferredoxin -> CO2 + Acetyl-CoA + 2 H+ + 2 Reducedferredoxin | cytosol | 1.2.7.1 | - | -
2-Phospho-D-glycerate hydro-lyase | 2-Phospho-D-glycerate <-> H2O + Phosphoenolpyruvate | cytosol | 4.2.1.11 | - | -
Ethanol:NADP+ oxidoreductase | NADP + Ethanol <-> NADPH + H+ + Acetaldehyde | cytosol | 1.1.1.2, 1.1.1.71 | - | -
Acetaldehyde:NAD+ oxidoreductase | H2O + NAD + Acetaldehyde -> NADH + Acetate + 2 H+ | cytosol | 1.2.1.3, 1.2.1.5 | - | -
Ethanol:NAD+ oxidoreductase | NAD + Ethanol <-> NADH + H+ + Acetaldehyde | cytosol | 1.1.1.1, 1.1.1.71 | - | -
alpha-D-Glucose 1-phosphate 1,6-phosphomutase | Glucose-1-phosphate <-> D-glucose-6-phosphate | cytosol | 5.4.2.2, 5.4.2.5 | - | -
alpha-D-Glucose 6-phosphate ketol-isomerase | D-glucose-6-phosphate <-> beta-D-Glucose 6-phosphate | cytosol | 5.1.3.15, 5.3.1.9 | - | -
beta-D-Glucose 6-phosphate ketol-isomerase | beta-D-Glucose 6-phosphate <-> D-fructose-6-phosphate | cytosol | 5.3.1.9 | - | -
D-Glyceraldehyde-3-phosphate ketol-isomerase | Glyceraldehyde3-phosphate <-> Glycerone-phosphate | cytosol | 5.3.1.1 | - | -
D-Glyceraldehyde-3-phosphate:NAD+ oxidoreductase(phosphorylating) | NAD + Phosphate + Glyceraldehyde3-phosphate <-> NADH + 1,3-Bisphospho-D-glycerate | cytosol | 1.2.1.12, 1.2.1.13, 1.2.1.59 | - | -
ATP:3-phospho-D-glycerate 1-phosphotransferase | ADP + 1,3-Bisphospho-D-glycerate -> ATP + H+ + 3-Phosphoglycerate | cytosol | 2.7.2.3 | - | -
2-Phospho-D-glycerate 2,3-phosphomutase | 2-Phospho-D-glycerate <-> 3-Phosphoglycerate | cytosol | 5.4.2.1, 5.4.2.4 | - | -
alpha-D-Glucose 1-epimerase | D-Glucose <-> beta-D-Glucose | cytosol | 5.1.3.3 | - | -
ATP:D-glucose 6-phosphotransferase | ATP + beta-D-Glucose -> ADP + beta-D-Glucose 6-phosphate | cytosol | 2.7.1.1, 2.7.1.2 | - | -
Arbutin 6-phosphate glucohydrolase | H2O + Arbutin-6P -> Quinol + beta-D-Glucose 6-phosphate | cytosol | 3.2.1.86 | - | -
Salicin 6-phosphate glucohydrolase | H2O + Salicin-6P -> beta-D-Glucose 6-phosphate + Saligenin | cytosol | 3.2.1.86 | - | -

Subsystem: Glycolysis / Gluconeogenesis